MapMan bin: Protein translocation > chloroplast > inner envelope Sec2 post-import insertion system
Species: Tarenaya hassleriana
Database: MapMan bin assignment (PLAZA 5.0)
Identifier: 23.1.4
Parent bin: Protein translocation > chloroplast
Child terms with annotated genes: Protein translocation > chloroplast > inner envelope Sec2 post-import insertion system > component SecA2 (2); Protein translocation > chloroplast > inner envelope Sec2 post-import insertion system > component SecY2 (1); Protein translocation > chloroplast > inner envelope Sec2 post-import insertion system > component SecE2 (1)

Protein translocation > chloroplast > inner envelope Sec2 post-import insertion system > component SecA2 (2):
- THA.LOC104801325
- THA.LOC104812087

Protein translocation > chloroplast > inner envelope Sec2 post-import insertion system > component SecY2 (1):
THA.LOC104817518

Protein translocation > chloroplast > inner envelope Sec2 post-import insertion system > component SecE2 (1):
THA.LOC104807801
